A KEGG organism pathway
Organism: Rhodococcus sp. 008 (Prokaryotes > Bacteria > Actinomycetota > Rhodococcus)
Derived from the reference map by orthology, which does not show that the pathway is active here.

Reaction sequence 1
(1) 5-Phospho-alpha-D-ribose 1-diphosphate + L-Glutamine => 5-Phosphoribosylamine. 5-Phosphoribosylamine + Diphosphate + L-Glutamate <=> L-Glutamine + 5-Phospho-alpha-D-ribose 1-diphosphate + H2O (R01072, EC 2.4.2.14). Catalysed by amidophosphoribosyltransferase: AOT96_04355.
(2) 5-Phosphoribosylamine => 5'-Phosphoribosylglycinamide. ATP + 5-Phosphoribosylamine + Glycine <=> ADP + Orthophosphate + 5'-Phosphoribosylglycinamide (R04144, EC 6.3.4.13). Catalysed by phosphoribosylamine---glycine ligase: AOT96_15420.
(3) 5'-Phosphoribosylglycinamide => 5'-Phosphoribosyl-N-formylglycinamide. 10-Formyltetrahydrofolate + 5'-Phosphoribosylglycinamide <=> Tetrahydrofolate + 5'-Phosphoribosyl-N-formylglycinamide (R04325, EC 2.1.2.2). Catalysed by phosphoribosylglycinamide formyltransferase 1: AOT96_02330. Alternatively: Formate + ATP + 5'-Phosphoribosylglycinamide <=> ADP + Orthophosphate + 5'-Phosphoribosyl-N-formylglycinamide (R06974, EC 6.3.1.21). Catalysed by phosphoribosylglycinamide formyltransferase 2: AOT96_17690.
(4) 5'-Phosphoribosyl-N-formylglycinamide => 2-(Formamido)-N1-(5'-phosphoribosyl)acetamidine. ATP + 5'-Phosphoribosyl-N-formylglycinamide + L-Glutamine + H2O <=> ADP + Orthophosphate + 2-(Formamido)-N1-(5'-phosphoribosyl)acetamidine + L-Glutamate (R04463, EC 6.3.5.3). Catalysed by phosphoribosylformylglycinamidine synthase subunit PurS: AOT96_15590; phosphoribosylformylglycinamidine synthase subunit PurQ / glutaminase: AOT96_15595; phosphoribosylformylglycinamidine synthase subunit PurL: AOT96_04375.
(5) 2-(Formamido)-N1-(5'-phosphoribosyl)acetamidine => Aminoimidazole ribotide. ATP + 2-(Formamido)-N1-(5'-phosphoribosyl)acetamidine <=> ADP + Orthophosphate + Aminoimidazole ribotide (R04208, EC 6.3.3.1). Catalysed by phosphoribosylformylglycinamidine cyclo-ligase: AOT96_04335.
(6) Aminoimidazole ribotide => 5-Carboxyamino-1-(5-phospho-D-ribosyl)imidazole. ATP + Aminoimidazole ribotide + HCO3- <=> ADP + Orthophosphate + 5-Carboxyamino-1-(5-phospho-D-ribosyl)imidazole (R07404, EC 6.3.4.18). Catalysed by 5-(carboxyamino)imidazole ribonucleotide synthase: AOT96_21055.
(7) 5-Carboxyamino-1-(5-phospho-D-ribosyl)imidazole <=> 1-(5-Phospho-D-ribosyl)-5-amino-4-imidazolecarboxylate (R07405, EC 5.4.99.18). Catalysed by 5-(carboxyamino)imidazole ribonucleotide mutase: AOT96_21060.
(8) 1-(5-Phospho-D-ribosyl)-5-amino-4-imidazolecarboxylate <=> 1-(5'-Phosphoribosyl)-5-amino-4-(N-succinocarboxamide)-imidazole. ATP + 1-(5-Phospho-D-ribosyl)-5-amino-4-imidazolecarboxylate + L-Aspartate <=> ADP + Orthophosphate + 1-(5'-Phosphoribosyl)-5-amino-4-(N-succinocarboxamide)-imidazole (R04591, EC 6.3.2.6). Catalysed by phosphoribosylaminoimidazole-succinocarboxamide synthase: AOT96_15525.
(9) 1-(5'-Phosphoribosyl)-5-amino-4-(N-succinocarboxamide)-imidazole <=> 1-(5'-Phosphoribosyl)-5-amino-4-imidazolecarboxamide. 1-(5'-Phosphoribosyl)-5-amino-4-(N-succinocarboxamide)-imidazole <=> Fumarate + 1-(5'-Phosphoribosyl)-5-amino-4-imidazolecarboxamide (R04559, EC 4.3.2.2). Catalysed by adenylosuccinate lyase: AOT96_15480.
(10) 1-(5'-Phosphoribosyl)-5-amino-4-imidazolecarboxamide => 1-(5'-Phosphoribosyl)-5-formamido-4-imidazolecarboxamide. 10-Formyltetrahydrofolate + 1-(5'-Phosphoribosyl)-5-amino-4-imidazolecarboxamide <=> Tetrahydrofolate + 1-(5'-Phosphoribosyl)-5-formamido-4-imidazolecarboxamide (R04560, EC 2.1.2.3). Catalysed by phosphoribosylaminoimidazolecarboxamide formyltransferase / IMP cyclohydrolase: purH (AOT96_02325).
(11) 1-(5'-Phosphoribosyl)-5-formamido-4-imidazolecarboxamide <=> IMP. IMP + H2O <=> 1-(5'-Phosphoribosyl)-5-formamido-4-imidazolecarboxamide (R01127, EC 3.5.4.10). Catalysed by phosphoribosylaminoimidazolecarboxamide formyltransferase / IMP cyclohydrolase: purH.

Reaction sequence 2
(1) Xanthine => Urate. Xanthine + NAD+ + H2O <=> Urate + NADH + H+ (R02103, EC 1.17.1.4). Catalysed by xanthine dehydrogenase YagR molybdenum-binding subunit: AOT96_32545; xanthine dehydrogenase YagS FAD-binding subunit: AOT96_32540; xanthine dehydrogenase YagT iron-sulfur-binding subunit: AOT96_32535.
(2) Urate => 5-Hydroxyisourate. Urate + Oxygen + H2O <=> 5-Hydroxyisourate + Hydrogen peroxide (R02106, EC 1.7.3.3). Catalysed by urate oxidase: AOT96_20935.
(3) 5-Hydroxyisourate => 5-Hydroxy-2-oxo-4-ureido-2,5-dihydro-1H-imidazole-5-carboxylate. 5-Hydroxyisourate + H2O <=> 5-Hydroxy-2-oxo-4-ureido-2,5-dihydro-1H-imidazole-5-carboxylate (R06601, EC 3.5.2.17). Catalysed by 5-hydroxyisourate hydrolase: AOT96_20940.
(4) 5-Hydroxy-2-oxo-4-ureido-2,5-dihydro-1H-imidazole-5-carboxylate => (S)-Allantoin. 5-Hydroxy-2-oxo-4-ureido-2,5-dihydro-1H-imidazole-5-carboxylate <=> (S)-Allantoin + CO2 (R06604, EC 4.1.1.97). Catalysed by 2-oxo-4-hydroxy-4-carboxy-5-ureidoimidazoline decarboxylase: AOT96_13745, AOT96_20945.
(5) (S)-Allantoin <=> Allantoate. (S)-Allantoin + H2O <=> Allantoate (R02425, EC 3.5.2.5). Catalysed by allantoinase: AOT96_04005.
(6) Allantoate <=> Urea. Allantoate + H2O <=> (S)-Ureidoglycolate + Urea (R02422, EC 3.5.3.4). Catalysed by allantoicase: AOT96_04010.

Reaction sequence 3 (genes listed for only part of it)
(1) AMP => IMP. Reaction R00181. No gene is listed for this step.
(2) IMP => Inosine. IMP + H2O <=> Inosine + Orthophosphate (R01126, EC 3.1.3.5). Catalysed by 5'-nucleotidase: AOT96_12130, AOT96_17645; 5'-nucleotidase: AOT96_17755.
(3) From the substrate of step 1: AMP => Adenosine. AMP + H2O <=> Adenosine + Orthophosphate (R00183, EC 3.1.3.5). Catalysed by 5'-nucleotidase: AOT96_12130, AOT96_17645; 5'-nucleotidase: AOT96_17755.
(4) Adenosine => Inosine. Adenosine + H2O <=> Inosine + Ammonia (R01560, EC 3.5.4.4). Catalysed by adenosine deaminase: AOT96_20690; purine-nucleoside/S-methyl-5'-thioadenosine phosphorylase / adenosine deaminase: AOT96_27735.
(5) Inosine <=> Hypoxanthine. Inosine + Orthophosphate <=> Hypoxanthine + alpha-D-Ribose 1-phosphate (R01863, EC 2.4.2.1). Catalysed by purine-nucleoside phosphorylase: AOT96_20730; purine-nucleoside/S-methyl-5'-thioadenosine phosphorylase / adenosine deaminase: AOT96_27735.
(6) Hypoxanthine => Xanthine. Hypoxanthine + NAD+ + H2O <=> Xanthine + NADH + H+ (R01768, EC 1.17.1.4). Catalysed by xanthine dehydrogenase YagR molybdenum-binding subunit: AOT96_32545; xanthine dehydrogenase YagS FAD-binding subunit: AOT96_32540; xanthine dehydrogenase YagT iron-sulfur-binding subunit: AOT96_32535.
(7) Xanthine => Urate. Reaction R02103 (AOT96_32545, AOT96_32540, AOT96_32535), as in step 1 of reaction sequence 2.

Reaction sequence 4
(1) IMP => Xanthosine 5'-phosphate. IMP + NAD+ + H2O <=> Xanthosine 5'-phosphate + NADH + H+ (R01130, EC 1.1.1.205). Catalysed by IMP dehydrogenase: AOT96_20085, AOT96_20090.
(2) Xanthosine 5'-phosphate => GMP. ATP + Xanthosine 5'-phosphate + Ammonia <=> AMP + Diphosphate + GMP (R01230, EC 6.3.5.2). Catalysed by GMP synthase (glutamine-hydrolysing): AOT96_20110. Alternatively: ATP + Xanthosine 5'-phosphate + L-Glutamine + H2O <=> AMP + Diphosphate + GMP + L-Glutamate (R01231, EC 6.3.5.2). Catalysed by GMP synthase (glutamine-hydrolysing): AOT96_20110.
(3) GMP <=> GDP. ATP + GMP <=> ADP + GDP (R00332, EC 2.7.4.8). Catalysed by guanylate kinase: AOT96_25190.
(4) GDP <=> GTP. ATP + GDP <=> ADP + GTP (R00330, EC 2.7.4.6). Catalysed by nucleoside-diphosphate kinase: AOT96_29345.

Reaction sequence 5
(1) IMP => N6-(1,2-Dicarboxyethyl)-AMP. GTP + IMP + L-Aspartate <=> GDP + Orthophosphate + N6-(1,2-Dicarboxyethyl)-AMP (R01135, EC 6.3.4.4). Catalysed by adenylosuccinate synthase: AOT96_05340, AOT96_17640.
(2) N6-(1,2-Dicarboxyethyl)-AMP => AMP. N6-(1,2-Dicarboxyethyl)-AMP <=> Fumarate + AMP (R01083, EC 4.3.2.2). Catalysed by adenylosuccinate lyase: AOT96_15480.
(3) AMP <=> ADP. ATP + AMP <=> 2 ADP (R00127, EC 2.7.4.3). Catalysed by adenylate kinase: AOT96_19840.
(4) ADP <=> ATP. ATP + NDP <=> ADP + Nucleoside triphosphate (R00331, EC 2.7.4.6). Catalysed by nucleoside-diphosphate kinase: AOT96_29345.

Reaction sequence 6
(1) ADP => dADP. dADP + Thioredoxin disulfide + H2O <=> Thioredoxin + ADP (R02017, EC 1.17.4.1). Catalysed by ribonucleoside-diphosphate reductase alpha chain: AOT96_22480; ribonucleoside-diphosphate reductase beta chain: AOT96_20215, AOT96_22495, AOT96_30655.
(2) dADP <=> dATP. ATP + dADP <=> ADP + dATP (R01137, EC 2.7.4.6). Catalysed by nucleoside-diphosphate kinase: AOT96_29345.
(3) New starting compound: GDP => dGDP. dGDP + Thioredoxin disulfide + H2O <=> GDP + Thioredoxin (R02019, EC 1.17.4.1). Catalysed by ribonucleoside-diphosphate reductase alpha chain: AOT96_22480; ribonucleoside-diphosphate reductase beta chain: AOT96_20215, AOT96_22495, AOT96_30655.
(4) dGDP <=> dGTP. ATP + dGDP <=> ADP + dGTP (R01857, EC 2.7.4.6). Catalysed by nucleoside-diphosphate kinase: AOT96_29345.
(5) New starting compound: CDP => dCDP. dCDP + Thioredoxin disulfide + H2O <=> Thioredoxin + CDP (R02024, EC 1.17.4.1). Catalysed by ribonucleoside-diphosphate reductase alpha chain: AOT96_22480; ribonucleoside-diphosphate reductase beta chain: AOT96_20215, AOT96_22495, AOT96_30655.
(6) dCDP => dCTP. ATP + dCDP <=> ADP + dCTP (R02326, EC 2.7.4.6). Catalysed by nucleoside-diphosphate kinase: AOT96_29345.
(7) New starting compound: UDP => dUDP. dUDP + Thioredoxin disulfide + H2O <=> Thioredoxin + UDP (R02018, EC 1.17.4.1). Catalysed by ribonucleoside-diphosphate reductase alpha chain: AOT96_22480; ribonucleoside-diphosphate reductase beta chain: AOT96_20215, AOT96_22495, AOT96_30655.
(8) dUDP => dUTP. ATP + dUDP <=> ADP + dUTP (R02331, EC 2.7.4.6). Catalysed by nucleoside-diphosphate kinase: AOT96_29345.

Reaction sequence 7 (genes listed for only part of it)
(1) GMP => Guanosine. GMP + H2O <=> Guanosine + Orthophosphate (R01227, EC 3.1.3.5). Catalysed by 5'-nucleotidase: AOT96_12130, AOT96_17645; 5'-nucleotidase: AOT96_17755.
(2) Guanosine <=> Guanine. Guanosine + Orthophosphate <=> Guanine + alpha-D-Ribose 1-phosphate (R02147, EC 2.4.2.1). Catalysed by purine-nucleoside phosphorylase: AOT96_20730; purine-nucleoside/S-methyl-5'-thioadenosine phosphorylase / adenosine deaminase: AOT96_27735.
(3) Guanine => Xanthine. Reaction R01676. No gene is listed for this step.
(4) Xanthine => Urate. Reaction R02103 (AOT96_32545, AOT96_32540, AOT96_32535), as in step 1 of reaction sequence 2.

Further reactions
  D-Ribose 5-phosphate => 5-Phospho-alpha-D-ribose 1-diphosphate. ATP + D-Ribose 5-phosphate <=> AMP + 5-Phospho-alpha-D-ribose 1-diphosphate (R01049, EC 2.7.6.1). Catalysed by ribose-phosphate pyrophosphokinase: AOT96_01755.
  1-(5'-Phosphoribosyl)-5-amino-4-imidazolecarboxamide <=> 5-Amino-4-imidazolecarboxyamide. 1-(5'-Phosphoribosyl)-5-amino-4-imidazolecarboxamide + Diphosphate <=> 5-Amino-4-imidazolecarboxyamide + 5-Phospho-alpha-D-ribose 1-diphosphate (R04378, EC 2.4.2.7). Catalysed by adenine phosphoribosyltransferase: AOT96_24805.
  Adenine => Hypoxanthine. Adenine + H2O <=> Hypoxanthine + Ammonia (R01244, EC 3.5.4.2). Catalysed by adenine deaminase: AOT96_00720.
  Hypoxanthine => IMP. IMP + Diphosphate <=> Hypoxanthine + 5-Phospho-alpha-D-ribose 1-diphosphate (R01132, EC 2.4.2.8). Catalysed by hypoxanthine phosphoribosyltransferase: AOT96_13860.
  Adenine <=> Deoxyadenosine. Deoxyadenosine + Orthophosphate <=> Adenine + 2-Deoxy-D-ribose 1-phosphate (R02557, EC 2.4.2.1). Catalysed by purine-nucleoside phosphorylase: AOT96_20730.
  dAMP <=> dADP. ATP + dAMP <=> ADP + dADP (R01547, EC 2.7.4.3). Catalysed by adenylate kinase: AOT96_19840.
  dAMP <=> Deoxyadenosine. dAMP + H2O <=> Deoxyadenosine + Orthophosphate (R02088, EC 3.1.3.5). Catalysed by 5'-nucleotidase: AOT96_12130, AOT96_17645; 5'-nucleotidase: AOT96_17755.
  Deoxyadenosine => Deoxyinosine. Deoxyadenosine + H2O <=> Deoxyinosine + Ammonia (R02556, EC 3.5.4.4). Catalysed by adenosine deaminase: AOT96_20690.
  Deoxyinosine <=> Hypoxanthine. Deoxyinosine + Orthophosphate <=> Hypoxanthine + 2-Deoxy-D-ribose 1-phosphate (R02748, EC 2.4.2.1). Catalysed by purine-nucleoside phosphorylase: AOT96_20730.
  AMP <=> Adenine. AMP + Diphosphate <=> Adenine + 5-Phospho-alpha-D-ribose 1-diphosphate (R00190, EC 2.4.2.7). Catalysed by adenine phosphoribosyltransferase: AOT96_24805.
  Inosine => Hypoxanthine. Inosine + H2O <=> Hypoxanthine + D-Ribose (R01770, EC 3.2.2.1). Catalysed by purine nucleosidase: AOT96_25625.
  Adenosine <=> AMP. ATP + Adenosine <=> ADP + AMP (R00185, EC 2.7.1.20). Catalysed by adenosine kinase: AOT96_28005.
  Adenosine => Adenine. Adenosine + H2O <=> Adenine + D-Ribose (R01245, EC 3.2.2.1). Catalysed by purine nucleosidase: AOT96_25625.
  Adenosine <=> Adenine. Adenosine + Orthophosphate <=> Adenine + alpha-D-Ribose 1-phosphate (R01561, EC 2.4.2.1). Catalysed by purine-nucleoside phosphorylase: AOT96_20730; purine-nucleoside/S-methyl-5'-thioadenosine phosphorylase / adenosine deaminase: AOT96_27735.
  Xanthine => Xanthosine 5'-phosphate. Xanthosine 5'-phosphate + Diphosphate <=> Xanthine + 5-Phospho-alpha-D-ribose 1-diphosphate (R02142, EC 2.4.2.8). Catalysed by hypoxanthine phosphoribosyltransferase: AOT96_13860.
  Xanthosine 5'-phosphate => Xanthosine. Xanthosine 5'-phosphate + H2O <=> Xanthosine + Orthophosphate (R02719, EC 3.1.3.5). Catalysed by 5'-nucleotidase: AOT96_12130, AOT96_17645; 5'-nucleotidase: AOT96_17755.
  Xanthosine => Xanthine. Xanthosine + H2O <=> Xanthine + D-Ribose (R02143, EC 3.2.2.1). Catalysed by purine nucleosidase: AOT96_25625.
  Xanthosine <=> Xanthine. Xanthosine + Orthophosphate <=> Xanthine + alpha-D-Ribose 1-phosphate (R02297, EC 2.4.2.1). Catalysed by purine-nucleoside phosphorylase: AOT96_20730.
  (S)-Allantoin <=> (R)(-)-Allantoin (R03925, EC 5.1.99.3). Catalysed by allantoin racemase: AOT96_03960, AOT96_29840.
  Urea => HCO3- + Ammonia. Urea + 2 H2O <=> HCO3- + 2 Ammonia (R13420, EC 3.5.1.5). Catalysed by urease subunit alpha: ureC (AOT96_04215), ureC (AOT96_12020); urease subunit beta: AOT96_04220, AOT96_12015; urease subunit gamma: AOT96_04225, AOT96_12010.
  ADP => P1,P4-Bis(5'-adenosyl)tetraphosphate. ADP + ATP <=> Orthophosphate + P1,P4-Bis(5'-adenosyl)tetraphosphate (R00126, EC 2.7.7.53). Catalysed by ATP adenylyltransferase: AOT96_24675.
  ATP => AMP. ATP + H2O <=> AMP + Diphosphate (R00087, EC 3.6.1.9). Catalysed by nucleoside triphosphate diphosphatase: AOT96_01695.
  ATP => 3',5'-Cyclic AMP. ATP <=> 3',5'-Cyclic AMP + Diphosphate (R00089, EC 4.6.1.1). Catalysed by adenylate cyclase: AOT96_05310, AOT96_15710, AOT96_17925.
  3',5'-Cyclic AMP => AMP. 3',5'-Cyclic AMP + H2O <=> AMP (R00191, EC 3.1.4.53). Catalysed by 3',5'-cyclic-AMP phosphodiesterase: AOT96_00495.
  GMP => IMP. IMP + Ammonia + NADP+ <=> GMP + NADPH + H+ (R01134, EC 1.7.1.7). Catalysed by GMP reductase: AOT96_25655.
  Guanosine => Guanine. Guanosine + H2O <=> Guanine + D-Ribose (R01677, EC 3.2.2.1). Catalysed by purine nucleosidase: AOT96_25625.
  Guanine => GMP. GMP + Diphosphate <=> Guanine + 5-Phospho-alpha-D-ribose 1-diphosphate (R01229, EC 2.4.2.8). Catalysed by hypoxanthine phosphoribosyltransferase: AOT96_13860.
  dGTP => dGMP. dGTP + H2O <=> dGMP + Diphosphate (R01855, EC 3.6.1.-). Catalysed by XTP/dITP diphosphohydrolase: AOT96_29855.
  dGMP <=> Deoxyguanosine. dGMP + H2O <=> Deoxyguanosine + Orthophosphate (R01968, EC 3.1.3.5). Catalysed by 5'-nucleotidase: AOT96_12130, AOT96_17645; 5'-nucleotidase: AOT96_17755.
  dGMP <=> dGDP. ATP + dGMP <=> ADP + dGDP (R02090, EC 2.7.4.8). Catalysed by guanylate kinase: AOT96_25190.
  N6-Succino-2-amino-2'-deoxyadenylate => dZMP. N6-Succino-2-amino-2'-deoxyadenylate <=> dZMP + Fumarate (R12851, EC 4.3.2.2). Catalysed by adenylosuccinate lyase: AOT96_15480.
  dZMP => dZDP. dZMP + ATP <=> dZDP + ADP (R12852, EC 2.7.4.8). Catalysed by guanylate kinase: AOT96_25190.
  dZDP => dZTP. dZDP + ATP <=> dZTP + ADP (R12853, EC 2.7.4.6). Catalysed by nucleoside-diphosphate kinase: AOT96_29345.
  Deoxyguanosine <=> Guanine. Deoxyguanosine + Orthophosphate <=> Guanine + 2-Deoxy-D-ribose 1-phosphate (R01969, EC 2.4.2.1). Catalysed by purine-nucleoside phosphorylase: AOT96_20730.
  dGTP => Deoxyguanosine. dGTP + H2O <=> Deoxyguanosine + Triphosphate (R01856, EC 3.1.5.1). Catalysed by dGTPase: AOT96_28630.
  GTP => GMP. GTP + H2O <=> GMP + Diphosphate (R00426, EC 3.6.1.9). Catalysed by nucleoside triphosphate diphosphatase: AOT96_01695.
  GTP => Guanosine 3'-diphosphate 5'-triphosphate. ATP + GTP <=> AMP + Guanosine 3'-diphosphate 5'-triphosphate (R00429, EC 2.7.6.5). Catalysed by GTP diphosphokinase / guanosine-3',5'-bis(diphosphate) 3'-diphosphatase: AOT96_24810; GTP pyrophosphokinase: AOT96_19615.
  Guanosine 3'-diphosphate 5'-triphosphate <=> Guanosine 3',5'-bis(diphosphate). Guanosine 3'-diphosphate 5'-triphosphate + H2O <=> Guanosine 3',5'-bis(diphosphate) + Orthophosphate (R03409, EC 3.6.1.11, 3.6.1.40). Catalysed by exopolyphosphatase / guanosine-5'-triphosphate,3'-diphosphate pyrophosphatase: AOT96_01570, AOT96_18600.
  Guanosine 3',5'-bis(diphosphate) <=> GDP. Guanosine 3',5'-bis(diphosphate) + H2O <=> GDP + Diphosphate (R00336, EC 3.1.7.2). Catalysed by GTP diphosphokinase / guanosine-3',5'-bis(diphosphate) 3'-diphosphatase: AOT96_24810.
  GTP => 3',5'-Cyclic GMP. GTP <=> 3',5'-Cyclic GMP + Diphosphate (R00434, EC 4.6.1.1). Catalysed by adenylate cyclase: AOT96_05310, AOT96_15710, AOT96_17925.
  IDP <=> ITP. ATP + IDP <=> ADP + ITP (R00722, EC 2.7.4.6). Catalysed by nucleoside-diphosphate kinase: AOT96_29345.
  ITP => IMP. ITP + H2O <=> IMP + Diphosphate (R00720, EC 3.6.1.66). Catalysed by XTP/dITP diphosphohydrolase: AOT96_29855; nucleoside triphosphate diphosphatase: AOT96_01695.
  alpha-D-Ribose 1-phosphate <=> D-Ribose 5-phosphate (R01057, EC 5.4.2.2). Catalysed by phosphoglucomutase: AOT96_21730.
  XTP => Xanthosine 5'-phosphate. XTP + H2O <=> Xanthosine 5'-phosphate + Diphosphate (R02720, EC 3.6.1.66). Catalysed by XTP/dITP diphosphohydrolase: AOT96_29855.
  dIDP <=> dITP. ATP + dIDP <=> ADP + dITP (R03530, EC 2.7.4.6). Catalysed by nucleoside-diphosphate kinase: AOT96_29345.
  dITP => 2'-Deoxyinosine 5'-phosphate. dITP + H2O <=> 2'-Deoxyinosine 5'-phosphate + Diphosphate (R03531, EC 3.6.1.66). Catalysed by XTP/dITP diphosphohydrolase: AOT96_29855.
  Sulfate => Adenylyl sulfate. ATP + Sulfate <=> Diphosphate + Adenylyl sulfate (R00529, EC 2.7.7.4). Catalysed by bifunctional enzyme CysN/CysC: AOT96_11220, AOT96_18740, AOT96_30165; sulfate adenylyltransferase subunit 1: AOT96_28870; sulfate adenylyltransferase subunit 2: AOT96_11225, AOT96_18735, AOT96_28865, AOT96_30170.
  Adenylyl sulfate => 3'-Phosphoadenylyl sulfate. ATP + Adenylyl sulfate <=> ADP + 3'-Phosphoadenylyl sulfate (R00509, EC 2.7.1.25). Catalysed by bifunctional enzyme CysN/CysC: AOT96_11220, AOT96_18740, AOT96_30165.
  Adenylyl sulfate => P1,P4-Bis(5'-adenosyl)tetraphosphate. Adenylyl sulfate + ATP <=> Sulfate + P1,P4-Bis(5'-adenosyl)tetraphosphate (R01618, EC 2.7.7.53). Catalysed by ATP adenylyltransferase: AOT96_24675.

Name of this pathway: Purine metabolism - Rhodococcus sp. 008
KEGG pathway rhod00230
Class: Metabolism > Nucleotide metabolism

Modules complete in this genome
  De novo purine biosynthesis, PRPP + glutamine => IMP (M00048)
  Adenine ribonucleotide biosynthesis, IMP => ADP,ATP (M00049)
  Guanine ribonucleotide biosynthesis, IMP => GDP,GTP (M00050)
  Deoxyribonucleotide biosynthesis, ADP/GDP/CDP/UDP => dATP/dGTP/dCTP/dUTP (M00053)
  PRPP biosynthesis, ribose-5P => PRPP (M00005)
  Purine degradation, xanthine => urea (M00546)
  Adenine ribonucleotide degradation, AMP => Urate (M00958)
